A KEGG organism pathway
Organism: Chroococcidiopsis thermalis (Prokaryotes > Bacteria > Cyanobacteriota > Chroococcidiopsis)
Derived from the reference map by orthology, which does not show that the pathway is active here.

Reactions:
* epsilon-Caprolactone => 6-Hydroxyhexanoic acid. epsilon-Caprolactone + H2O <=> 6-Hydroxyhexanoic acid (R03751, EC 3.1.1.17). Catalysed by gluconolactonase: Chro_1269, Chro_2173.
* Cyclohexyl isocyanide => N-Cyclohexylformamide. N-Cyclohexylformamide <=> Cyclohexyl isocyanide + H2O (R05771, EC 4.2.1.103). Catalysed by cyclohexyl-isocyanide hydratase: Chro_3529.

This pathway is Caprolactam degradation - Chroococcidiopsis thermalis.
KEGG pathway cthe00930
Class: Metabolism > Xenobiotics biodegradation and metabolism
